Organism: Musa acuminata
Source: BananaCyc enzyme list, placed on PMN pathways by enzyme name (computationally predicted pathway/genome database)

Steps:
1. acetyl-CoA + 3-methyl-2-oxobutanoate + H2O => (2S)-2-isopropylmalate + coenzyme A + H+ (EC 2.3.3.13)
   enzyme: 2-isopropylmalate synthase, encoded by MA08_G09270
2. (2S)-2-isopropylmalate <=> 2-isopropylmaleate + H2O (EC 4.2.1.33)
   enzyme: (2S)-2-isopropylmalate hydro-lyase (2-isopropylmaleate-forming), encoded by MA10_G16540, MA02_G22820, MA04_G21200
3. 2-isopropylmaleate + H2O <=> (2R,3S)-3-isopropylmalate (EC 4.2.1.33)
   enzyme: 3-isopropylmalate dehydratase, encoded by MA10_G16540, MA02_G22820, MA04_G21200
4. (2R,3S)-3-isopropylmalate + NAD+ => (2S)-2-isopropyl-3-oxosuccinate + NADH + H+ (EC 1.1.1.85)
   enzyme: 3-isopropylmalate dehydrogenase, encoded by MA06_G21270
5. H+ + (2S)-2-isopropyl-3-oxosuccinate => 4-methyl-2-oxopentanoate + CO2 (spontaneous)
6. L-glutamate + 4-methyl-2-oxopentanoate <=> L-leucine + 2-oxoglutarate (EC 2.6.1.6, 2.6.1.42)
   enzyme: leucine transaminase, encoded by MA03_G16060, MA03_G16070, MA08_G04930, MA08_G27230, MA09_G16610

Genes (10): MA08_G09270, MA10_G16540, MA02_G22820, MA04_G21200, MA06_G21270, MA03_G16060, MA03_G16070, MA08_G04930, MA08_G27230, MA09_G16610

The pathway described above is: L-leucine biosynthesis

Identifier: LEUSYN-PWY
Pathway class: L-leucine Biosynthesis
Part of: superpathway of branched chain amino acid biosynthesis
Linked pathways: 3-methyl-2-oxobutanoate -> L-valine biosynthesis
Evidence in the reference record: experimental

Summary (from the reference record of this pathway):
All three branched-chain amino acids, leucine, isoleucine and valine, are essential amino acids, which human and animals must obtain from their diet. The biosynthesis pathways in plants are largely inferred from microbial pathways. Valine and leucine are both derived from pyruvate. Their biosynthesis shares the same initial steps. On the other hand, isoleucine is derived from threonine. However, the isoleucine biosynthesis pathway is almost parallel to valine biosynthesis, except for its first step which involves a threonine deaminase. These two pathways share four common enzymes, each enzyme has dual substrate specificity. Many steps in the branched-chain amino acid biosynthesis pathways are commercially significant targets for herbicides. They include threonine deaminase, acetolactate synthase, and ketol-acid reductoisomerase. This pathway occurs in plastids.
